Glycerolipid metabolism in Nothocercus nigrocapillus

Class: Lipid metabolism. Proteins placed by automatic annotation (unreviewed entries).

Member: diacylglycerol kinase (ATP) (EC 2.7.1.107). Genes: Dgkd_0 (NOTNIG_R07689, A0A851T4H8), Dgkh (NOTNIG_R03923, A0A851T649), Dgkd_1 (NOTNIG_R00758, A0A851TCB7)
  a 1,2-diacyl-sn-glycerol + ATP = a 1,2-diacyl-sn-glycero-3-phosphate + ADP + H(+) [RHEA:10272]
  1,2-di-(9Z-octadecenoyl)-sn-glycerol + ATP = 1,2-di-(9Z-octadecenoyl)-sn-glycero-3-phosphate + ADP + H(+) [RHEA:40327]
Member: diacylglycerol kinase (ATP) (EC 2.7.1.107); acylglycerol kinase (EC 2.7.1.94); ceramide kinase (EC 2.7.1.138). Genes: Agk (NOTNIG_R03406, A0A851SW87)
  a 1,2-diacyl-sn-glycerol + ATP = a 1,2-diacyl-sn-glycero-3-phosphate + ADP + H(+) [RHEA:10272]
  1,2-di-(9Z-octadecenoyl)-sn-glycerol + ATP = 1,2-di-(9Z-octadecenoyl)-sn-glycero-3-phosphate + ADP + H(+) [RHEA:40327]
  a monoacylglycerol + ATP = a monoacyl-sn-glycero-3-phosphate + ADP + H(+) [RHEA:19293]
  a 1-acyl-sn-glycerol + ATP = a 1-acyl-sn-glycero-3-phosphate + ADP + H(+) [RHEA:33747]
  1-(5Z,8Z,11Z,14Z-eicosatetraenoyl)-sn-glycerol + ATP = 1-(5Z,8Z,11Z,14Z-eicosatetraenoyl)-sn-glycero-3-phosphate + ADP + H(+) [RHEA:43328]
  1-hexadecanoyl-sn-glycerol + ATP = 1-hexadecanoyl-sn-glycero-3-phosphate + ADP + H(+) [RHEA:43308]
  N-(hexanoyl)sphing-4-enine + ATP = N-hexanoylsphing-4-enine 1-phosphate + ADP + H(+) [RHEA:43312]
  2-(5Z,8Z,11Z,14Z-eicosatetraenoyl)-glycerol + ATP = 2-(5Z,8Z,11Z,14Z-eicosatetraenoyl)-sn-glycero-3-phosphate + ADP + H(+) [RHEA:43316]
  1-(9Z-octadecenoyl)-sn-glycerol + ATP = 1-(9Z-octadecenoyl)-sn-glycero-3-phosphate + ADP + H(+) [RHEA:41079]
  a 2-acylglycerol + ATP = a 2-acyl-sn-glycerol 3-phosphate + ADP + H(+) [RHEA:39847]
  an N-acylsphing-4-enine + ATP = an N-acylsphing-4-enine 1-phosphate + ADP + H(+) [RHEA:17929]
Member: diacylglycerol kinase (ATP) (EC 2.7.1.107). Genes: Dgki (NOTNIG_R03405, A0A851SZ93)
  a 1,2-diacyl-sn-glycerol + ATP = a 1,2-diacyl-sn-glycero-3-phosphate + ADP + H(+) [RHEA:10272]
  1,2-di-(9Z-octadecenoyl)-sn-glycerol + ATP = 1,2-di-(9Z-octadecenoyl)-sn-glycero-3-phosphate + ADP + H(+) [RHEA:40327]
  1-octadecanoyl-2-(5Z,8Z,11Z,14Z-eicosatetraenoyl)-sn-glycerol + ATP = 1-octadecanoyl-2-(5Z,8Z,11Z,14Z-eicosatetraenoyl)-sn-glycero-3-phosphate + ADP + H(+) [RHEA:40323]
Member: diacylglycerol kinase (ATP) (EC 2.7.1.107). Genes: Dgkb_1 (NOTNIG_R05542, A0A851TK69)
  a 1,2-diacyl-sn-glycerol + ATP = a 1,2-diacyl-sn-glycero-3-phosphate + ADP + H(+) [RHEA:10272]
  1,2-di-(9Z-octadecenoyl)-sn-glycerol + ATP = 1,2-di-(9Z-octadecenoyl)-sn-glycero-3-phosphate + ADP + H(+) [RHEA:40327]
  1-octadecanoyl-2-(5Z,8Z,11Z,14Z-eicosatetraenoyl)-sn-glycerol + ATP = 1-octadecanoyl-2-(5Z,8Z,11Z,14Z-eicosatetraenoyl)-sn-glycero-3-phosphate + ADP + H(+) [RHEA:40323]
  1,2-didecanoyl-sn-glycerol + ATP = 1,2-didecanoyl-sn-glycero-3-phosphate + ADP + H(+) [RHEA:43428]
Member: diacylglycerol kinase (ATP) (EC 2.7.1.107); alkylglycerol kinase (EC 2.7.1.93). Genes: Dgkz (NOTNIG_R04974, A0A851SXM4)
  a 1,2-diacyl-sn-glycerol + ATP = a 1,2-diacyl-sn-glycero-3-phosphate + ADP + H(+) [RHEA:10272]
  1,2-di-(9Z-octadecenoyl)-sn-glycerol + ATP = 1,2-di-(9Z-octadecenoyl)-sn-glycero-3-phosphate + ADP + H(+) [RHEA:40327]
  1-octadecanoyl-2-(5Z,8Z,11Z,14Z-eicosatetraenoyl)-sn-glycerol + ATP = 1-octadecanoyl-2-(5Z,8Z,11Z,14Z-eicosatetraenoyl)-sn-glycero-3-phosphate + ADP + H(+) [RHEA:40323]
  1,2-didecanoyl-sn-glycerol + ATP = 1,2-didecanoyl-sn-glycero-3-phosphate + ADP + H(+) [RHEA:43428]
  1-O-hexadecyl-sn-glycerol + ATP = 1-O-hexadecyl-sn-glycero-3-phosphate + ADP + H(+) [RHEA:41672]
  1-O-hexadecyl-2-acetyl-sn-glycerol + ATP = 1-O-hexadecyl-2-acetyl-sn-glycero-3-phosphate + ADP + H(+) [RHEA:41676]
  1-O-alkyl-2-acyl-sn-glycerol + ATP = 1-O-alkyl-2-acyl-sn-glycero-3-phosphate + ADP + H(+) [RHEA:44072]
  a 1-O-alkyl-sn-glycerol + ATP = a 1-O-alkyl-sn-glycero-3-phosphate + ADP + H(+) [RHEA:16937]
  1-O-hexadecyl-2-(9Z-octadecenoyl)-sn-glycerol + ATP = 1-O-hexadecyl-2-(9Z-octadecenoyl)-sn-glycero-3-phosphate + ADP + H(+) [RHEA:40407]
  1-O-hexadecyl-2-(5Z,8Z,11Z,14Z-eicosatetraenoyl)-sn-glycerol + ATP = 1-O-hexadecyl-2-(5Z,8Z,11Z,14Z-eicosatetraenoyl)-sn-glycero-3-phosphate + ADP + H(+) [RHEA:40403]
  1-hexadecanoyl-2-(9Z-octadecenoyl)-sn-glycerol + ATP = 1-hexadecanoyl-2-(9Z-octadecenoyl)-sn-glycero-3-phosphate + ADP + H(+) [RHEA:43416]
  1,2-di-(5Z,8Z,11Z,14Z)-eicosatetraenoyl-sn-glycerol + ATP = 1,2-di-(5Z,8Z,11Z,14Z)-eicosatetraenoyl-sn-glycero-3-phosphate + ADP + H(+) [RHEA:40351]
  1-hexadecanoyl-2-(5Z,8Z,11Z,14Z-eicosatetraenoyl)-sn-glycerol + ATP = 1-hexadecanoyl-2-(5Z,8Z,11Z,14Z-eicosatetraenoyl)-sn-glycero-3-phosphate + ADP + H(+) [RHEA:40335]
  1-eicosanoyl-2-(5Z,8Z,11Z,14Z)-eicosatetraenoyl-sn-glycerol + ATP = 1-eicosanoyl-2-(5Z,8Z,11Z,14Z)-eicosatetraenoyl-sn-glycero-3-phosphate + ADP + H(+) [RHEA:40331]
  1-(9Z-octadecenoyl)-2-hexadecanoyl-sn-glycerol + ATP = 1-(9Z)-octadecenoyl-2-hexadecanoyl-sn-glycero-3-phosphate + ADP + H(+) [RHEA:43420]
  1,2-ditetradecanoyl-sn-glycerol + ATP = 1,2-ditetradecanoyl-sn-glycero-3-phosphate + ADP + H(+) [RHEA:43444]
  1-octadecanoyl-2-(4Z,7Z,10Z,13Z,16Z,19Z-docosahexaenoyl)-sn-glycerol + ATP = 1-octadecanoyl-2-(4Z,7Z,10Z,13Z,16Z,19Z-docosahexaenoyl)-sn-glycero-3-phosphate + ADP + H(+) [RHEA:40359]
  1-octadecanoyl-2-(9Z-octadecenoyl)-sn-glycerol + ATP = 1-octadecanoyl-2-(9Z-octadecenoyl)-sn-glycero-3-phosphate + ADP + H(+) [RHEA:43424]
Member: diacylglycerol kinase (ATP) (EC 2.7.1.107). Genes: Dgke (NOTNIG_R10104, A0A851T4A1)
  1,2-di-(9Z-octadecenoyl)-sn-glycerol + ATP = 1,2-di-(9Z-octadecenoyl)-sn-glycero-3-phosphate + ADP + H(+) [RHEA:40327]
  a 1,2-diacyl-sn-glycerol + ATP = a 1,2-diacyl-sn-glycero-3-phosphate + ADP + H(+) [RHEA:10272]
  1-octadecanoyl-2-(9Z,12Z)-octadecadienoyl-sn-glycerol + ATP = 1-octadecanoyl-2-(9Z,12Z-octadecadienoyl)-sn-glycero-3-phosphate + ADP + H(+) [RHEA:40339]
  1-hexadecanoyl-2-(5Z,8Z,11Z,14Z-eicosatetraenoyl)-sn-glycerol + ATP = 1-hexadecanoyl-2-(5Z,8Z,11Z,14Z-eicosatetraenoyl)-sn-glycero-3-phosphate + ADP + H(+) [RHEA:40335]
  1-eicosanoyl-2-(5Z,8Z,11Z,14Z)-eicosatetraenoyl-sn-glycerol + ATP = 1-eicosanoyl-2-(5Z,8Z,11Z,14Z)-eicosatetraenoyl-sn-glycero-3-phosphate + ADP + H(+) [RHEA:40331]
  1,2-di-(5Z,8Z,11Z,14Z)-eicosatetraenoyl-sn-glycerol + ATP = 1,2-di-(5Z,8Z,11Z,14Z)-eicosatetraenoyl-sn-glycero-3-phosphate + ADP + H(+) [RHEA:40351]
  1,2-di-(9Z,12Z-octadecadienoyl)-sn-glycerol + ATP = 1,2-di-(9Z,12Z-octadecadienoyl)-sn-glycero-3-phosphate + ADP + H(+) [RHEA:40355]
